Organism: Manihot esculenta. Proteins placed by automatic annotation (unreviewed entries).

Member: L-gulonolactone oxidase (EC 1.1.3.8). Genes: MANES_05G017300v8 (A0A2C9VSH4), MANES_03G061900v8 (A0A2C9W560)
  L-gulono-1,4-lactone + O2 = L-ascorbate + H2O2 + H(+) [RHEA:32363]
Other members. Genes: MANES_08G056700v8 (A0A251KBV8)

Pathway: L-ascorbate biosynthesis (cofactor biosynthesis) in Manihot esculenta.
